# Thiamine metabolism - Roseivirga spongicola
KEGG pathway rsr00730
Organism: Roseivirga spongicola (Prokaryotes > Bacteria > Bacteroidota > Roseivirga)
Genes are placed on KEGG's reference pathway by orthology. The organism may not use every step.
Class: Metabolism > Metabolism of cofactors and vitamins

Thiamine salvage pathway, HMP/HET => TMP (module M00899, complete in this genome):
1) 5-(2-Hydroxyethyl)-4-methylthiazole => 4-Methyl-5-(2-phosphooxyethyl)thiazole. ATP + 5-(2-Hydroxyethyl)-4-methylthiazole <=> ADP + 4-Methyl-5-(2-phosphooxyethyl)thiazole (R04448, EC 2.7.1.50). Catalysed by hydroxyethylthiazole kinase: thiM (T7867_14895).
2) New starting compound: 4-Amino-5-hydroxymethyl-2-methylpyrimidine => 4-Amino-2-methyl-5-(phosphooxymethyl)pyrimidine. ATP + 4-Amino-5-hydroxymethyl-2-methylpyrimidine <=> ADP + 4-Amino-2-methyl-5-(phosphooxymethyl)pyrimidine (R03471, EC 2.7.1.49). Catalysed by hydroxymethylpyrimidine/phosphomethylpyrimidine kinase: thiD (T7867_14880).
3) 4-Amino-2-methyl-5-(phosphooxymethyl)pyrimidine => 4-Amino-5-hydroxymethyl-2-methylpyrimidine diphosphate. ATP + 4-Amino-2-methyl-5-(phosphooxymethyl)pyrimidine <=> ADP + 4-Amino-5-hydroxymethyl-2-methylpyrimidine diphosphate (R04509, EC 2.7.4.7). Catalysed by hydroxymethylpyrimidine/phosphomethylpyrimidine kinase: thiD.
4) 4-Amino-5-hydroxymethyl-2-methylpyrimidine diphosphate + 4-Methyl-5-(2-phosphooxyethyl)thiazole => Thiamin monophosphate. 4-Amino-5-hydroxymethyl-2-methylpyrimidine diphosphate + 4-Methyl-5-(2-phosphooxyethyl)thiazole <=> Diphosphate + Thiamin monophosphate (R03223, EC 2.5.1.3). Catalysed by thiamine-phosphate pyrophosphorylase: thiE (T7867_14890).

Thiamine biosynthesis, archaea, AIR (+ NAD+) => TMP/TPP (module M00896, partly present):
1) Glycine + NAD+ => ADP-5-ethyl-4-methylthiazole-2-carboxylate. Reaction R12026. No gene is listed for this step.
2) ADP-5-ethyl-4-methylthiazole-2-carboxylate => 2-(2-Carboxy-4-methylthiazol-5-yl)ethyl phosphate. Reaction R10711. No gene is listed for this step.
3) New starting compound: Aminoimidazole ribotide => 4-Amino-2-methyl-5-(phosphooxymethyl)pyrimidine. Reaction R03472. No gene is listed for this step.
4) 4-Amino-2-methyl-5-(phosphooxymethyl)pyrimidine => 4-Amino-5-hydroxymethyl-2-methylpyrimidine diphosphate. Reaction R04509 (thiD), as in step 3 of module M00899.
5) 4-Amino-5-hydroxymethyl-2-methylpyrimidine diphosphate + 2-(2-Carboxy-4-methylthiazol-5-yl)ethyl phosphate => Thiamin monophosphate. 4-Amino-5-hydroxymethyl-2-methylpyrimidine diphosphate + 2-(2-Carboxy-4-methylthiazol-5-yl)ethyl phosphate <=> Thiamin monophosphate + Diphosphate + CO2 (R10712, EC 2.5.1.3). Catalysed by thiamine-phosphate pyrophosphorylase: thiE.
6) Thiamin monophosphate => Thiamin diphosphate. ATP + Thiamin monophosphate <=> ADP + Thiamin diphosphate (R00617, EC 2.7.4.16). Catalysed by thiamine-monophosphate kinase: thiL (T7867_08445).

Further reactions:
  Thiamin monophosphate => Thiamine. Thiamin monophosphate + H2O <=> Thiamine + Orthophosphate (R02135, EC 3.1.3.100). Catalysed by ribosome biogenesis GTPase / thiamine phosphate phosphatase: rsgA (T7867_11595).
  Thiamin diphosphate => Thiamin monophosphate. Thiamin diphosphate + H2O <=> Thiamin monophosphate + Orthophosphate (R00615, EC 3.6.1.-). Catalysed by ribosome biogenesis GTPase / thiamine phosphate phosphatase: rsgA.
  Thiamin diphosphate => Thiamin triphosphate. Thiamin diphosphate + ADP <=> Thiamin triphosphate + AMP (R11319, EC 2.7.4.3). Catalysed by adenylate kinase: T7867_05240.
  Thiamine => 4-Amino-5-hydroxymethyl-2-methylpyrimidine + 5-(2-Hydroxyethyl)-4-methylthiazole. Thiamine + H2O <=> 4-Amino-5-hydroxymethyl-2-methylpyrimidine + 5-(2-Hydroxyethyl)-4-methylthiazole + H+ (R02133, EC 3.5.99.2). Catalysed by thiaminase (transcriptional activator TenA): T7867_14885.
  4-Amino-5-aminomethyl-2-methylpyrimidine => 4-Amino-5-hydroxymethyl-2-methylpyrimidine. 4-Amino-5-aminomethyl-2-methylpyrimidine + H2O <=> 4-Amino-5-hydroxymethyl-2-methylpyrimidine + Ammonia (R09993, EC 3.5.99.2). Catalysed by thiaminase (transcriptional activator TenA): T7867_14885.
  D-Glyceraldehyde 3-phosphate + Pyruvate => 1-Deoxy-D-xylulose 5-phosphate. Pyruvate + D-Glyceraldehyde 3-phosphate <=> 1-Deoxy-D-xylulose 5-phosphate + CO2 (R05636, EC 2.2.1.7). Catalysed by 1-deoxy-D-xylulose-5-phosphate synthase: dxs (T7867_03110).
  [Enzyme]-cysteine + L-Cysteine => [Enzyme]-S-sulfanylcysteine. [Enzyme]-cysteine + L-Cysteine <=> [Enzyme]-S-sulfanylcysteine + L-Alanine (R07460, EC 2.8.1.7). Catalysed by cysteine desulfurase: T7867_06105.

Modules complete in this genome:
  Thiamine salvage pathway, HMP/HET => TMP (M00899)
